MapMan bin: Coenzyme metabolism > prenylquinone biosynthesis > ubiquinone biosynthesis > accessory protein activities
Species: Lotus japonicus
Database: MapMan bin assignment (MapMan store resource 543)
Identifier: 7.8.3.5
Parent bin: Coenzyme metabolism > prenylquinone biosynthesis > ubiquinone biosynthesis
Child terms with annotated genes: Coenzyme metabolism > prenylquinone biosynthesis > ubiquinone biosynthesis > accessory protein activities > accessory protein (COQ4) (1); Coenzyme metabolism > prenylquinone biosynthesis > ubiquinone biosynthesis > accessory protein activities > ABC1-type kinase (COQ8) (1); Coenzyme metabolism > prenylquinone biosynthesis > ubiquinone biosynthesis > accessory protein activities > accessory protein (COQ9) (1)

Coenzyme metabolism > prenylquinone biosynthesis > ubiquinone biosynthesis > accessory protein activities > accessory protein (COQ4) (1):
- lotjagi1g1v0718100

Coenzyme metabolism > prenylquinone biosynthesis > ubiquinone biosynthesis > accessory protein activities > ABC1-type kinase (COQ8) (1):
lotjagi5g1v0236600

Coenzyme metabolism > prenylquinone biosynthesis > ubiquinone biosynthesis > accessory protein activities > accessory protein (COQ9) (1):
- lotjagi4g1v0323000
